Pathway: Alanine, aspartate and glutamate metabolism - Alteracholeplasma palmae
KEGG pathway apal00250
Organism: Alteracholeplasma palmae (Prokaryotes > Bacteria > Mycoplasmatota > Acholeplasma)
Derived from the reference map by orthology, which does not show that the pathway is active here.
Class: Metabolism > Amino acid metabolism

[Reactions]
L-Glutamate => L-Glutamine. ATP + L-Glutamate + Ammonia <=> ADP + Orthophosphate + L-Glutamine (R00253, EC 6.3.1.2). Catalysed by glutamine synthetase: glnA (BN85405270).
L-Glutamine => D-Glucosamine 6-phosphate. L-Glutamine + D-Fructose 6-phosphate <=> L-Glutamate + D-Glucosamine 6-phosphate (R00768, EC 2.6.1.16). Catalysed by glutamine---fructose-6-phosphate transaminase (isomerizing): glmS (BN85411110).
Pyruvate => L-Alanine. L-Alanine + NAD+ + H2O <=> Pyruvate + Ammonia + NADH + H+ (R00396, EC 1.4.1.1). Catalysed by alanine dehydrogenase: BN85402600.
L-Aspartate => L-Asparagine. ATP + L-Aspartate + Ammonia <=> AMP + Diphosphate + L-Asparagine (R00483, EC 6.3.1.1). Catalysed by aspartate--ammonia ligase: asnA (BN85409070).
L-Asparagine => L-Aspartate. L-Asparagine + H2O <=> L-Aspartate + Ammonia (R00485, EC 3.5.1.1). Catalysed by L-asparaginase: BN85408900.
L-Aspartate => N6-(1,2-Dicarboxyethyl)-AMP. GTP + IMP + L-Aspartate <=> GDP + Orthophosphate + N6-(1,2-Dicarboxyethyl)-AMP (R01135, EC 6.3.4.4). Catalysed by adenylosuccinate synthase: purA (BN85403600).
N6-(1,2-Dicarboxyethyl)-AMP => Fumarate. N6-(1,2-Dicarboxyethyl)-AMP <=> Fumarate + AMP (R01083, EC 4.3.2.2). Catalysed by adenylosuccinate lyase: purB (BN85403580).
